CTP biosynthesis via de novo pathway in Polysphondylium violaceum

Class: Pyrimidine metabolism. Proteins placed by automatic annotation (unreviewed entries).

Sub-pathway: CTP from UDP
Step 2 of 2: CTP synthase (glutamine hydrolyzing) (EC 6.3.4.2). Genes: CYY_005509 (A0A8J4PTP3)
  UTP + L-glutamine + ATP + H2O = CTP + L-glutamate + ADP + phosphate + 2 H(+) [RHEA:26426]
